Organism: Setaria italica
Source: MapMan bin assignment (PLAZA 5.0)

Decarboxylase (5):
Seita.6G177000, Seita.7G113800, Seita.7G115400, Seita.9G113300, Seita.9G476700

MapMan bin: Amino acid metabolism > biosynthesis > glutamate family > glutamate-derived amino acids > gamma-aminobutyrate (GABA)
Identifier: 4.1.1.1.3
Parent bin: Amino acid metabolism > biosynthesis > glutamate family > glutamate-derived amino acids
Child terms with annotated genes: Amino acid metabolism > biosynthesis > glutamate family > glutamate-derived amino acids > gamma-aminobutyrate (GABA) > glutamate decarboxylase (5)
